AGORA2 Blautia wexlerae ERR1022296: Cholesterol metabolism
Organism: Blautia wexlerae ERR1022296
4 reactions and 3 genes.

- Dimethylallyl diphosphate + Isopentenyl diphosphate -> Geranyl diphosphate + Diphosphate in the cytosol. Dimethylallyltranstransferase (EC 2.5.1.1), encoded by unknown genes and ERR1022296.contigs.RAST.CDS.2328 and unknown gene.
- Geranyl diphosphate + Isopentenyl diphosphate -> Farnesyl diphosphate + Diphosphate in the cytosol. Geranyltranstransferase (EC 2.5.1.10), encoded by unknown gene and ERR1022296.contigs.RAST.CDS.2328 and unknown genes.
- Farnesyl diphosphate + Isopentenyl diphosphate -> 2-trans,6-trans,10-trans-geranylgeranyl diphosphate(3-) + Diphosphate in the cytosol. Farnesyltranstransferase (EC 2.5.1.29), encoded by ERR1022296.contigs.RAST.CDS.2820.
- Farnesyl diphosphate + Isopentenyl diphosphate -> Diphosphate + trans,trans,cis-Geranylgeranyl diphosphate in the cytosol. Farnesyltranstransferase (Trans, Trans, Cis-Geranylgeranyl Diphosphate-Generating) (EC 2.5.1.-), encoded by ERR1022296.contigs.RAST.CDS.3482.

Genes: ERR1022296.contigs.RAST.CDS.2328, ERR1022296.contigs.RAST.CDS.2820, ERR1022296.contigs.RAST.CDS.3482